AMP biosynthesis via salvage pathway in Methylobacterium symbioticum

Class: Purine metabolism. Proteins placed by automatic annotation (unreviewed entries).

Sub-pathway: AMP from ADP
Step 1 of 1: adenylate kinase (EC 2.7.4.3). Genes: adk (MET9862_04223, A0A509EIW1)
  AMP + ATP = 2 ADP [RHEA:12973]

Sub-pathway: AMP from adenine
Step 1 of 1: adenine phosphoribosyltransferase (EC 2.4.2.7). Genes: apt (MET9862_03067, A0A509EEC9)
  AMP + diphosphate = 5-phospho-alpha-D-ribose 1-diphosphate + adenine [RHEA:16609]
